One subsystem of EMBL GEMs Dietzia timorensis ID05 A0528, a genome-scale metabolic model of Dietzia timorensis ID05 A0528: 70 reactions and 37 genes.
The model file names no subsystems; reactions are grouped by the subsystem or pathway that their identifiers have in BiGG, VMH, KEGG or MetaCyc, so a group may be only a fragment of its pathway.

reaction | equation | compartment | EC | gene rule | PMID
Adenylate kinase | AMP + ATP <-> 2 ADP | cytosol | 2.7.4.3 | WP_067475904.1 | -
Adentylate kinase (GTP) | AMP + GTP <-> ADP + GDP | cytosol | 2.7.4.4 | WP_067475904.1 | -
Adenylate cyclase | ATP -> CAMP + Diphosphate | cytosol | 4.6.1.1 | WP_067471650.1 or WP_067474112.1 or WP_067477145.1 | -
3',5'-cyclic-nucleotide phosphodiesterase | CAMP + H2O -> AMP + H+ | cytosol | 3.1.4.53 | - | -
AMP nucleosidase | AMP + H2O -> Adenine + Alpha-D-Ribose 5-phosphate | cytosol | 3.2.2.4 | WP_082908599.1 | -
Adenine phosphoribosyltransferase | Adenine + 5-Phospho-alpha-D-ribose 1-diphosphate -> AMP + Diphosphate | cytosol | 2.4.2.8 | WP_067470995.1 | -
Ap4A synthetase | 2 ATP + H+ -> P1,P4-Bis(5'-adenosyl) tetraphosphate + Diphosphate | cytosol | 2.7.7 | WP_082908693.1 | -
Ap4A hydrolase | P1,P4-Bis(5'-adenosyl) tetraphosphate + H2O -> 2 ADP + 2 H+ | cytosol | 3.6.1.41 | - | -
ATP amine hydrolysis (spontaneous) | ATP + H+ + H2O -> ITP + Ammonium | cytosol | 3.5.4.18 | none (spontaneous) | -
Adentylate kinase (ITP) | AMP + ITP <-> ADP + IDP | cytosol | - | WP_067475904.1 | -
Nucleoside-triphosphatase (ITP) | H2O + ITP -> H+ + IDP + Phosphate | cytosol | 3.6.1.5 | WP_067474833.1 | -
Nucleoside triphosphate pyrophosphorylase (itp) | H2O + ITP -> H+ + IMP + Diphosphate | cytosol | 3.6.1.8 | WP_067470673.1 | -
Cytosine deaminase | Cytosine + H+ + H2O -> Ammonium + Uracil | cytosol | 3.5.4.1 | WP_082908433.1 | -
Uracil phosphoribosyltransferase | 5-Phospho-alpha-D-ribose 1-diphosphate + Uracil -> Diphosphate + UMP | cytosol | 2.4.2.9 | WP_067471338.1 or WP_067477907.1 | -
5'-nucleotidase (UMP) | H2O + UMP -> Phosphate + Uridine | cytosol | 3.1.3.5 | WP_067474141.1 | -
Uridine kinase (GTP:Uridine) | GTP + Uridine -> GDP + H+ + UMP | cytosol | 2.7.1.48 | - | -
UMP kinase | ATP + UMP <-> ADP + UDP | cytosol | 2.7.4.4 | WP_067471775.1 or WP_067476915.1 | -
Cytidylate kinase (CMP) | ATP + CMP <-> ADP + CDP | cytosol | 2.7.4.25 | WP_067476915.1 | -
Nucleoside-diphosphate kinase (ATP:CDP) | ATP + CDP <-> ADP + CTP | cytosol | 2.7.4.6 | WP_067471513.1 | -
Nucleoside-triphosphatase (CTP) | CTP + H2O -> CDP + H+ + Phosphate | cytosol | 3.6.1.5 | WP_067474833.1 | -
Ribonucleoside-diphosphate reductase (CDP) | CDP + Reduced thioredoxin -> DCDP + H2O + Oxidized thioredoxin | cytosol | 1.17.4.1 | WP_067472414.1 or WP_075845117.1 or (WP_067474978.1 and WP_082908533.1) | -
Cytidylate kinase (dCMP) | ATP + DCMP <-> ADP + DCDP | cytosol | 2.7.4.25 | WP_067476915.1 | -
Nucleoside-diphosphate kinase (ATP:dCDP) | ATP + DCDP <-> ADP + DCTP | cytosol | 2.7.4.6 | WP_067471513.1 | -
DCTP deaminase | DCTP + H+ + H2O -> DUTP + Ammonium | cytosol | 3.5.4.13 | WP_067477417.1 | -
DUTP diphosphatase | DUTP + H2O -> DUMP + H+ + Diphosphate | cytosol | 3.6.1.23 | WP_075845162.1 | -
5'-nucleotidase (dUMP) | DUMP + H2O -> Deoxyuridine + Phosphate | cytosol | 3.1.3.89 | WP_067474141.1 | -
Deoxyuridine kinase (ATP:Deoxyuridine) | ATP + Deoxyuridine -> ADP + DUMP + H+ | cytosol | 2.7.1.21 | - | -
Thymidylate synthase | DUMP + 5,10-Methylenetetrahydrofolate -> 7,8-Dihydrofolate + DTMP | cytosol | 2.1.1.45 | WP_067472732.1 or WP_067473287.1 or WP_067474236.1 | -
DTMP kinase | ATP + DTMP <-> ADP + DTDP | cytosol | 2.7.4.9 | WP_082908523.1 | -
Nucleoside-diphosphate kinase (ATP:dTDP) | ATP + DTDP <-> ADP + DTTP | cytosol | 2.7.4.6 | WP_067471513.1 | -
Nucleoside triphosphate pyrophosphorylase (dttp) | DTTP + H2O -> DTMP + H+ + Diphosphate | cytosol | 3.6.1.19 | WP_067476773.1 | -
5'-nucleotidase (dTMP) | DTMP + H2O -> Phosphate + Thymidine | cytosol | 3.1.3.89 | WP_067474141.1 | -
Thymidine phosphorylase | Phosphate + Thymidine <-> 2-Deoxy-D-ribose 1-phosphate + Thymine | cytosol | 2.4.2.4 | - | -
Nucleoside-diphosphate kinase (ATP:dUDP) | ATP + DUDP <-> ADP + DUTP | cytosol | 2.7.4.6 | WP_067471513.1 | -
Nucleoside triphosphate pyrophosphorylase (dctp) | DCTP + H2O -> DCMP + H+ + Diphosphate | cytosol | 3.6.1.65 | WP_067476773.1 | -
Nucleoside triphosphate pyrophosphorylase (ctp) | CTP + H2O -> CMP + H+ + Diphosphate | cytosol | 3.6.1.8 | WP_067476773.1 | -
Ribonucleoside triphosphate reductase  CTP | CTP + Reduced thioredoxin -> DCTP + H2O + Oxidized thioredoxin | cytosol | 1.17.4.2 | WP_067472740.1 | -
GTP diphosphohydrolase | GTP + 2 H2O -> GMP + 2 H+ + 2 Phosphate | cytosol | 3.6.1.5 | WP_067470997.1 | -
Guanylate kinase (GMP:ATP) | ATP + GMP <-> ADP + GDP | cytosol | 2.7.4.8 | WP_075844920.1 | -
GTP amine hydrolysis (spontaneous) | GTP + H+ + H2O -> Ammonium + XTP | cytosol | - | none (spontaneous) | -
Nucleoside triphosphate pyrophosphorylase (xtp) | H2O + XTP -> H+ + Diphosphate + Xanthosine 5'-phosphate | cytosol | 3.6.1.66 | WP_067470673.1 | -
Inosine hydrolase | H2O + Inosine -> Hypoxanthine + D-Ribose | cytosol | 3.2.2.8 | WP_082908282.1 | -
Hypoxanthine phosphoribosyltransferase (Hypoxanthine) | Hypoxanthine + 5-Phospho-alpha-D-ribose 1-diphosphate -> IMP + Diphosphate | cytosol | 2.4.2.8 | WP_082908762.1 | -
Purine-nucleoside phosphorylase (Inosine) | Inosine + Phosphate <-> Hypoxanthine + Alpha-D-Ribose 1-phosphate | cytosol | 2.4.2.15 | - | -
Purine-nucleoside phosphorylase (Guanosine) | Guanosine + Phosphate <-> Guanine + Alpha-D-Ribose 1-phosphate | cytosol | 2.4.2.15 | - | -
Guanine phosphoribosyltransferase | Guanine + 5-Phospho-alpha-D-ribose 1-diphosphate -> GMP + Diphosphate | cytosol | 2.4.2.8 | - | -
Nucleoside-diphosphate kinase (ATP:GDP) | ATP + GDP <-> ADP + GTP | cytosol | 2.7.4.6 | WP_067471513.1 | -
Nucleoside-diphosphate kinase (ATP:UDP) | ATP + UDP <-> ADP + UTP | cytosol | 2.7.4.6 | WP_067471513.1 | -
Nucleoside triphosphate pyrophosphorylase (utp) | H2O + UTP -> H+ + Diphosphate + UMP | cytosol | 3.6.1.8 | WP_067476773.1 | -
Ribonucleoside triphosphate reductase  UTP | Reduced thioredoxin + UTP -> DUTP + H2O + Oxidized thioredoxin | cytosol | 1.17.4.2 | WP_067472740.1 | -
Nicotinate-nucleotide adenylyltransferase | ATP + H+ + Nicotinate D-ribonucleotide <-> Deamino-NAD+ + Diphosphate | cytosol | 2.7.7.18 | WP_067471853.1 | -
5'-nucleotidase (AMP) | AMP + H2O -> Adenosine + Phosphate | cytosol | 3.1.3.5 | - | -
Adenosine kinase | Adenosine + ATP -> ADP + AMP + H+ | cytosol | 2.7.1.74 | WP_067473239.1 | -
Nucleoside-triphosphatase (GTP) | GTP + H2O -> GDP + H+ + Phosphate | cytosol | 3.6.5.6 | WP_067474833.1 | -
Nucleoside triphosphate pyrophosphorylase (gtp) | GTP + H2O -> GMP + H+ + Diphosphate | cytosol | 3.6.1.8 | WP_067476773.1 | -
Nucleoside triphosphate pyrophosphorylase (atp) | ATP + H2O -> AMP + H+ + Diphosphate | cytosol | 3.6.1.8 | WP_067476773.1 | -
Nucleoside triphosphate tripolyhydrolase | GTP + H2O -> Guanosine + Inorganic triphosphate | cytosol | - | WP_075844881.1 | -
Ribonucleoside-diphosphate reductase (ADP) | ADP + Reduced thioredoxin -> DADP + H2O + Oxidized thioredoxin | cytosol | 1.17.4.1 | WP_067472414.1 or WP_075845117.1 | -
Deoxyadenylate kinase | ATP + DAMP <-> ADP + DADP | cytosol | 2.7.4.3 | WP_082908440.1 | -
Nucleoside-diphosphate kinase (ATP:dADP) | ATP + DADP <-> ADP + DATP | cytosol | 2.7.4.6 | WP_067471513.1 | -
Nucleoside triphosphate pyrophosphorylase (datp) | DATP + H2O -> DAMP + H+ + Diphosphate | cytosol | 3.6.1.19 | WP_067476773.1 | -
Ribonucleoside-diphosphate reductase (GDP) | GDP + Reduced thioredoxin -> DGDP + H2O + Oxidized thioredoxin | cytosol | 1.17.4.1 | WP_067472414.1 or WP_075845117.1 or (WP_067474978.1 and WP_082908533.1) | -
Deoxyguanylate kinase (dGMP:ATP) | ATP + DGMP <-> ADP + DGDP | cytosol | 2.7.4.8 | WP_075844920.1 | -
Nucleoside-diphosphate kinase (ATP:dGDP) | ATP + DGDP <-> ADP + DGTP | cytosol | 2.7.4.6 | WP_067471513.1 | -
Nucleoside triphosphate pyrophosphorylase (dgtp) | DGTP + H2O -> DGMP + H+ + Diphosphate | cytosol | 3.6.1.19 | WP_067476773.1 | -
Nucleoside triphosphate tripolyhydrolase | DGTP + H2O -> Deoxyguanosine + Inorganic triphosphate | cytosol | 3.1.5.1 | WP_075844881.1 | -
Ribonucleoside-diphosphate reductase (UDP) | Reduced thioredoxin + UDP -> DUDP + H2O + Oxidized thioredoxin | cytosol | 1.17.4.1 | WP_067472414.1 or WP_075845117.1 | -
Ribonucleoside triphosphate reductase  ATP | ATP + Reduced thioredoxin -> DATP + H2O + Oxidized thioredoxin | cytosol | 1.17.4.2 | WP_067472740.1 | -
Ribonucleoside triphosphate reductase  GTP | GTP + Reduced thioredoxin -> DGTP + H2O + Oxidized thioredoxin | cytosol | 1.17.4.2 | WP_067472740.1 | -
Xanthine dehydrogenase | H2O + Nicotinamide adenine dinucleotide + Xanthine -> H+ + Nicotinamide adenine dinucleotide - reduced + Urate | cytosol | 1.17.1.4 | WP_067477800.1 | -

Subsystem: Nucleotide Salvage Pathway